UDP-alpha-D-xylose biosynthesis in Diversispora epigaea

Class: Nucleotide-sugar biosynthesis. Proteins placed by automatic annotation (unreviewed entries).

Sub-pathway: UDP-alpha-D-xylose from UDP-alpha-D-glucuronate
Step 1 of 1: UDP-glucuronate decarboxylase (EC 4.1.1.35). Genes: Glove_508g20 (A0A397GG88)
  UDP-alpha-D-glucuronate + H(+) = UDP-alpha-D-xylose + CO2 [RHEA:23916]
